# RNA biosynthesis > RNA polymerase II-dependent transcription > transcription elongation > SPT4-SPT5 transcription elongation complex > component SPT4

Organism: Marchantia polymorpha
Source: MapMan bin assignment (MapMan store resource 538)

Genes assigned to this bin (2):
- mapoly0092s0011
- mapoly0166s0006

Identifier: 15.3.5.3.1
Parent bin: RNA biosynthesis > RNA polymerase II-dependent transcription > transcription elongation > SPT4-SPT5 transcription elongation complex
